MapMan bin: RNA processing > organelle machinery > pre-mRNA splicing > mitochondrial RNA splicing > group-II intron splicing > splicing factor (WTF9)
Species: Oryza brachyantha
Database: MapMan bin assignment (PLAZA 5.0)
Identifier: 16.11.4.2.1.7
Parent bin: RNA processing > organelle machinery > pre-mRNA splicing > mitochondrial RNA splicing > group-II intron splicing

Genes assigned to this bin (1):
- OB03G43560
